Organism: Micromonospora kangleipakensis. Proteins placed by automatic annotation (unreviewed entries).

Member. Genes: EV384_3196 (A0A4Q8BCD5)
  a CDP-1,2-diacyl-sn-glycerol + 1D-myo-inositol 3-phosphate = a 1,2-diacyl-sn-glycero-3-phospho-(1D-myo-inositol-3-phosphate) + CMP + H(+) [RHEA:60504]
  1,2-di-(9Z-octadecenoyl)-sn-glycero-3-cytidine-5'-diphosphate + 1D-myo-inositol 3-phosphate = 1,2-di-(9Z-octadecenoyl)-sn-glycero-3-phospho-(1D-myo-inositol-3-phosphate) + CMP + H(+) [RHEA:61216]

Pathway: phosphatidylinositol phosphate biosynthesis (phospholipid metabolism) in Micromonospora kangleipakensis.
